5-phospho-alpha-D-ribose 1-diphosphate biosynthesis in Lacipirellula limnantheis

Class: Metabolic intermediate biosynthesis. Proteins placed by automatic annotation (unreviewed entries).

Sub-pathway: 5-phospho-alpha-D-ribose 1-diphosphate from D-ribose 5-phosphate (route I)
Step 1 of 1: ribose-phosphate diphosphokinase (EC 2.7.6.1). Genes: prs (I41_13370, A0A517TUW8)
  D-ribose 5-phosphate + ATP = 5-phospho-alpha-D-ribose 1-diphosphate + AMP + H(+) [RHEA:15609]
